Citrate cycle (TCA cycle) in unclassified Oscillibacter (metagenomic species pangenome msp_1312)
Subsystem of Gut microbiome atlas model msp_1312, a genome-scale metabolic model of unclassified Oscillibacter (metagenomic species pangenome msp_1312). It holds 4 reactions.
The model file names no subsystems; reactions are grouped by the subsystem or pathway that their identifiers have in BiGG, VMH, KEGG or MetaCyc, so a group may be only a fragment of its pathway.

- ATP + Pyruvate + H2CO3 <-> ADP + Phosphate + Oxaloacetate + H+ in the cytosol. Pyruvate:carbon-dioxide ligase (ADP-forming) (EC 6.4.1.1), no gene assigned.
- H2O + Acetyl-CoA + Oxaloacetate -> CoA + H+ + Citrate in the cytosol. Citrate oxaloacetate-lyase ((pro-3S)-CH2COO- -> acetyl-CoA) (EC 2.3.3.1, 2.3.3.3, 4.1.3.7), no gene assigned.
- Succinate + Q <-> Fumarate + QH2 in the cytosol. Succinate:ubiquinone oxidoreductase (EC 1.3.5.1), no gene assigned.
- CoA + 2-Oxoglutarate + 2 Oxidizedferredoxin -> CO2 + 2 H+ + Succinyl-CoA + 2 Reducedferredoxin in the cytosol. 2-oxoglutarate:ferredoxin oxidoreductase (decarboxylating) (EC 1.2.7.3), no gene assigned.